Gluconeogenesis in Paludibaculum fermentans

Class: Carbohydrate biosynthesis. Proteins placed by automatic annotation (unreviewed entries).

Member: glucose-6-phosphate isomerase (EC 5.3.1.9). Genes: pgi (IRI77_00705, A0A7S7NRM0)
  alpha-D-glucose 6-phosphate = beta-D-fructose 6-phosphate [RHEA:11816]
Member: triose-phosphate isomerase (EC 5.3.1.1). Genes: tpiA (IRI77_37275, A0A7S7NR72)
  D-glyceraldehyde 3-phosphate = dihydroxyacetone phosphate [RHEA:18585]
Member: phosphoenolpyruvate carboxykinase (ATP) (EC 4.1.1.49). Genes: pckA (IRI77_16820, A0A7S7NXH0), pckA (IRI77_12755, A0A7S7SP42)
  oxaloacetate + ATP = phosphoenolpyruvate + ADP + CO2 [RHEA:18617]
Member: pyruvate carboxylase (EC 6.4.1.1). Genes: IRI77_28730 (A0A7S7SK79)
  hydrogencarbonate + pyruvate + ATP = oxaloacetate + ADP + phosphate + H(+) [RHEA:20844]
